Amino sugar and nucleotide sugar metabolism in Oscillibacter sp. CAG:241 & CIM:MAG 164 1 (metagenomic species pangenome msp_0352)
Subsystem of Gut microbiome atlas model msp_0352, a genome-scale metabolic model of Oscillibacter sp. CAG:241 & CIM:MAG 164 1 (metagenomic species pangenome msp_0352). It holds 12 reactions.
The model file names no subsystems; reactions are grouped by the subsystem or pathway that their identifiers have in BiGG, VMH, KEGG or MetaCyc, so a group may be only a fragment of its pathway.

1. Hexosaminidase, EC 3.2.1.52
   H2O + Chitobiose → 2 N-Acetyl-D-glucosamine  (cytosol)

2. N-Acyl-D-glucosamine 2-epimerase, EC 5.1.3.8
   N-Acetyl-D-glucosamine ⇌ N-Acetyl-D-mannosamine  (cytosol)

3. N-Acetyl-D-glucosamine-6-phosphate amidohydrolase, EC 3.5.1.25
   H2O + N-Acetyl-D-glucosamine 6-phosphate → Acetate + D-Glucosamine phosphate  (cytosol)

4. D-Glucosamine 1-phosphate 1,6-phosphomutase, EC 5.4.2.10, 5.4.2.2
   D-Glucosamine1-phosphate ⇌ D-Glucosamine phosphate  (cytosol)

5. Acetyl-CoA:D-glucosamine-1-phosphate N-acetyltransferase, EC 2.3.1.157, 2.3.1.4
   Acetyl-CoA + D-Glucosamine1-phosphate → CoA + H+ + N-Acetyl-D-glucosamine1-phosphate  (cytosol)

6. UTP:N-acetyl-alpha-D-glucosamine-1-phosphate uridylyltransferase, EC 2.7.7.23
   UTP + N-Acetyl-D-glucosamine1-phosphate ⇌ PPi + UDP-N-acetylglucosamine  (cytosol)

7. UDP-N-acetyl-D-glucosamine 2-epimerase, EC 5.1.3.14
   UDP-N-acetylglucosamine ⇌ UDP-N-acetyl-D-mannosamine  (cytosol)

8. rxn01953, EC 3.1.4.-, 5.1.3.14
   H2O + UDP-N-acetyl-D-mannosamine → UDP + N-Acetyl-D-mannosamine  (cytosol)

9. Phosphoenolpyruvate:UDP-N-acetyl-D-glucosamine, EC 2.5.1.7
   UDP-N-acetylglucosamine + Phosphoenolpyruvate ⇌ Phosphate + H+ + UDP-N-acetylglucosamine enolpyruvate  (cytosol)

10. UDP-N-acetylmuramate:NADP+ oxidoreductase, EC 1.1.1.158
   NADH + H+ + UDP-N-acetylglucosamine enolpyruvate → NAD + UDP-MurNAc  (cytosol)

11. UDP-N-acetylmuramate:NADP+ oxidoreductase, EC 1.1.1.158
   NADPH + H+ + UDP-N-acetylglucosamine enolpyruvate → NADP + UDP-MurNAc  (cytosol)

12. rxn04703, EC 1.1.1.-
   H2O + 2 NAD + UDP-N-acetyl-D-galactosamine → 2 NADH + 3 H+ + UDP-N-acetyl-D-galactosaminuronic acid  (cytosol)